# Two-component system - Halanaeroarchaeum sulfurireducens HSR2
KEGG pathway hsu02020
Organism: Halanaeroarchaeum sulfurireducens HSR2 (Prokaryotes > Archaea > Methanobacteriota > Halanaeroarchaeum)
Genes are placed on KEGG's reference pathway by orthology. The organism may not use every step.
Class: Environmental Information Processing > Signal transduction

Interactions and regulation (reference wiring, genes placed by orthology)
Key: -> activation, -| inhibition, => induced expression, =| repressed expression, --- binding, -+- dissociation, ..> indirect effect, -/- lost interaction, ... state change.
Ubiquinone/Menaquinone/2-Demethylmenaquinone -| HLASF_1768 [arcB]/HLASF_1890 [arcB]
Zinc cation/Lead is linked to HLASF_0463 [zraS] (relation type not given)
the complex of cheA + htr9 group (htr9, HLASF_0672 [mcp], HLASF_0968 [mcp], HLASF_1423 [mcp], HLASF_1729 [mcp]) + cheW1/cheW2 -> cheY; cheB (phosphorylation)
cheB -| htr9 group (demethylation)
cheR -> htr9 group (methylation)

Genes
HLASF_0743: phosphate ABC transporter substrate-binding protein [K02040]
HLASF_1768: signal-transducing histidine kinase [K07648; EC 2.7.13.3]
HLASF_1890: signal-transducing histidine kinase [K07648; EC 2.7.13.3]
HLASF_1689: triphosphoribosyl-dephospho-CoA protein [K05966; EC 2.4.2.52]
HLASF_0080: nitrogen regulatory protein P-II [K04751]
glnA1 (HLASF_0083): glutamate--ammonia ligase [K01915; EC 6.3.1.2]
glnA2 (HLASF_2011): glutamate--ammonia ligase [K01915; EC 6.3.1.2]
HLASF_0463: multi-sensor signal transduction histidine kinase [K07709; EC 2.7.13.3]
HLASF_0990: short chain fatty acids transporter [K02106]
acaB (HLASF_1338): acetyl-CoA C-acyltransferase [K00626; EC 2.3.1.9]
cheR (HLASF_1359): chemotaxis protein CheR [K00575; EC 2.1.1.80]
htr9 (HLASF_0032): methyl-accepting chemotaxis protein [K03406]
HLASF_0672: methyl-accepting chemotaxis sensory transducer with Pas/Pac sensor [K03406]
HLASF_0968: methyl-accepting chemotaxis sensory transducer [K03406]
HLASF_1423: MCP domain-containing signal transducer [K03406]
HLASF_1729: signal-transducing histidine kinase [K03406]
cheW1 (HLASF_1341): chemotaxis protein CheW [K03408]
cheW2 (HLASF_1366): chemotaxis protein CheW [K03408]
cheA (HLASF_1363): chemotaxis protein CheA [K03407; EC 2.7.13.3]
cheY (HLASF_1365): chemotaxis protein CheY [K03413]
cheB (HLASF_1364): chemotaxis-specific methylesterase CheB [K03412; EC 3.1.1.61, 3.5.1.44]
HLASF_1475: cytochrome bd quinol oxidase subunit 1 [K00425; EC 7.1.1.7]
HLASF_1474: cytochrome bd quinol oxidase subunit 2 [K00426; EC 7.1.1.7]
